Organism: Gomphillus americanus. Proteins placed by automatic annotation (unreviewed entries).

Sub-pathway: 4-aminobenzoate from chorismate
Step 1 of 2: aminodeoxychorismate synthase (EC 2.6.1.85). Genes: GOMPHAMPRED_006466 (A0A8H3FZT1)
  chorismate + L-glutamine = 4-amino-4-deoxychorismate + L-glutamate [RHEA:11672]

Sub-pathway: 7,8-dihydrofolate from 2-amino-4-hydroxy-6-hydroxymethyl-7,8-dihydropteridine diphosphate and 4-aminobenzoate
Step 1 of 2: dihydropteroate synthase (EC 2.5.1.15); 2-amino-4-hydroxy-6-hydroxymethyldihydropteridine diphosphokinase (EC 2.7.6.3); dihydroneopterin aldolase (EC 4.1.2.25). Genes: GOMPHAMPRED_006701 (A0A8H3IXV0)
  (7,8-dihydropterin-6-yl)methyl diphosphate + 4-aminobenzoate = 7,8-dihydropteroate + diphosphate [RHEA:19949]
  6-hydroxymethyl-7,8-dihydropterin + ATP = (7,8-dihydropterin-6-yl)methyl diphosphate + AMP + H(+) [RHEA:11412]
  7,8-dihydroneopterin = 6-hydroxymethyl-7,8-dihydropterin + glycolaldehyde [RHEA:10540]

Pathway: tetrahydrofolate biosynthesis (cofactor biosynthesis) in Gomphillus americanus.
